Endocytosis in Saccharomyces eubayanus
Subsystem of ecModel (Yeast-Species-GEMs, ec_Saccharomyces_eubayanus_GEM), a genome-scale metabolic model of Saccharomyces eubayanus. It holds 24 reactions and 2 genes.

reaction | equation | compartment | EC | gene rule | PMID
r_2860: PI 4-P 5-kinase (1-16:0, 2-16:1), nucleus | ATP + 1-phosphatidyl-1D-myo-inositol 4-phosphate (1-16:0, 2-16:1) → ADP + H+ + 1-phosphatidyl-1D-myo-inositol 4,5-bisphosphate (1-16:0, 2-16:1) | nucleus | 2.7.1.68 | A0A0L8RPF0_SACEU | -
r_2861: PI 4-P 5-kinase (1-16:1, 2-16:1), nucleus | ATP + 1-phosphatidyl-1D-myo-inositol 4-phosphate (1-16:1, 2-16:1) → ADP + H+ + 1-phosphatidyl-1D-myo-inositol 4,5-bisphosphate (1-16:1, 2-16:1) | nucleus | 2.7.1.68 | A0A0L8RPF0_SACEU | -
r_2862: PI 4-P 5-kinase (1-18:0, 2-16:1), nucleus | ATP + 1-phosphatidyl-1D-myo-inositol 4-phosphate (1-18:0, 2-16:1) → ADP + H+ + 1-phosphatidyl-1D-myo-inositol 4,5-bisphosphate (1-18:0, 2-16:1) | nucleus | 2.7.1.68 | A0A0L8RPF0_SACEU | -
r_2863: PI 4-P 5-kinase (1-18:1, 2-16:1), nucleus | ATP + 1-phosphatidyl-1D-myo-inositol 4-phosphate (1-18:1, 2-16:1) → ADP + H+ + 1-phosphatidyl-1D-myo-inositol 4,5-bisphosphate (1-18:1, 2-16:1) | nucleus | 2.7.1.68 | A0A0L8RPF0_SACEU | -
r_2864: PI 4-P 5-kinase (1-16:0, 2-18:1), nucleus | ATP + 1-phosphatidyl-1D-myo-inositol 4-phosphate (1-16:0, 2-18:1) → ADP + H+ + 1-phosphatidyl-1D-myo-inositol 4,5-bisphosphate (1-16:0, 2-18:1) | nucleus | 2.7.1.68 | A0A0L8RPF0_SACEU | -
r_2865: PI 4-P 5-kinase (1-16:1, 2-18:1), nucleus | ATP + 1-phosphatidyl-1D-myo-inositol 4-phosphate (1-16:1, 2-18:1) → ADP + H+ + 1-phosphatidyl-1D-myo-inositol 4,5-bisphosphate (1-16:1, 2-18:1) | nucleus | 2.7.1.68 | A0A0L8RPF0_SACEU | -
r_2866: PI 4-P 5-kinase (1-18:0, 2-18:1), nucleus | ATP + 1-phosphatidyl-1D-myo-inositol 4-phosphate (1-18:0, 2-18:1) → ADP + H+ + 1-phosphatidyl-1D-myo-inositol 4,5-bisphosphate (1-18:0, 2-18:1) | nucleus | 2.7.1.68 | A0A0L8RPF0_SACEU | -
r_2867: PI 4-P 5-kinase (1-18:1, 2-18:1), nucleus | ATP + 1-phosphatidyl-1D-myo-inositol 4-phosphate (1-18:1, 2-18:1) → ADP + H+ + 1-phosphatidyl-1D-myo-inositol 4,5-bisphosphate (1-18:1, 2-18:1) | nucleus | 2.7.1.68 | A0A0L8RPF0_SACEU | -
r_2868: PI 4-P 5-kinase (1-16:0, 2-16:1), cell envelope | ATP + 1-phosphatidyl-1D-myo-inositol 4-phosphate (1-16:0, 2-16:1) → H+ + ADP + 1-phosphatidyl-1D-myo-inositol 4,5-bisphosphate (1-16:0, 2-16:1) | cell envelope | 2.7.1.68 | A0A0L8RPF0_SACEU | -
r_2869: PI 4-P 5-kinase (1-16:1, 2-16:1), cell envelope | ATP + 1-phosphatidyl-1D-myo-inositol 4-phosphate (1-16:1, 2-16:1) → H+ + ADP + 1-phosphatidyl-1D-myo-inositol 4,5-bisphosphate (1-16:1, 2-16:1) | cell envelope | 2.7.1.68 | A0A0L8RPF0_SACEU | -
r_2870: PI 4-P 5-kinase (1-18:0, 2-16:1), cell envelope | ATP + 1-phosphatidyl-1D-myo-inositol 4-phosphate (1-18:0, 2-16:1) → H+ + ADP + 1-phosphatidyl-1D-myo-inositol 4,5-bisphosphate (1-18:0, 2-16:1) | cell envelope | 2.7.1.68 | A0A0L8RPF0_SACEU | -
r_2871: PI 4-P 5-kinase (1-18:1, 2-16:1), cell envelope | ATP + 1-phosphatidyl-1D-myo-inositol 4-phosphate (1-18:1, 2-16:1) → H+ + ADP + 1-phosphatidyl-1D-myo-inositol 4,5-bisphosphate (1-18:1, 2-16:1) | cell envelope | 2.7.1.68 | A0A0L8RPF0_SACEU | -
r_2872: PI 4-P 5-kinase (1-16:0, 2-18:1), cell envelope | ATP + 1-phosphatidyl-1D-myo-inositol 4-phosphate (1-16:0, 2-18:1) → H+ + ADP + 1-phosphatidyl-1D-myo-inositol 4,5-bisphosphate (1-16:0, 2-18:1) | cell envelope | 2.7.1.68 | A0A0L8RPF0_SACEU | -
r_2873: PI 4-P 5-kinase (1-16:1, 2-18:1), cell envelope | ATP + 1-phosphatidyl-1D-myo-inositol 4-phosphate (1-16:1, 2-18:1) → H+ + ADP + 1-phosphatidyl-1D-myo-inositol 4,5-bisphosphate (1-16:1, 2-18:1) | cell envelope | 2.7.1.68 | A0A0L8RPF0_SACEU | -
r_2874: PI 4-P 5-kinase (1-18:0, 2-18:1), cell envelope | ATP + 1-phosphatidyl-1D-myo-inositol 4-phosphate (1-18:0, 2-18:1) → H+ + ADP + 1-phosphatidyl-1D-myo-inositol 4,5-bisphosphate (1-18:0, 2-18:1) | cell envelope | 2.7.1.68 | A0A0L8RPF0_SACEU | -
r_2875: PI 4-P 5-kinase (1-18:1, 2-18:1), cell envelope | ATP + 1-phosphatidyl-1D-myo-inositol 4-phosphate (1-18:1, 2-18:1) → H+ + ADP + 1-phosphatidyl-1D-myo-inositol 4,5-bisphosphate (1-18:1, 2-18:1) | cell envelope | 2.7.1.68 | A0A0L8RPF0_SACEU | -
r_3104No1: PC phospholipase D (1-16:0, 2-16:1), cell envelope (No1) | phosphatidylcholine (1-16:0, 2-16:1) [cell envelope] + H2O [cell envelope] + 0.00029869 prot_A0A0L8RFW9 [cytoplasm] → choline [cell envelope] + H+ [cell envelope] + phosphatidate (1-16:0, 2-16:1) [cell envelope] | several | - | A0A0L8RFW9_SACEU | -
r_3105No1: PC phospholipase D (1-16:1, 2-16:1), cell envelope (No1) | H2O [cell envelope] + phosphatidylcholine (1-16:1, 2-16:1) [cell envelope] + 0.00029869 prot_A0A0L8RFW9 [cytoplasm] → choline [cell envelope] + H+ [cell envelope] + phosphatidate (1-16:1, 2-16:1) [cell envelope] | several | - | A0A0L8RFW9_SACEU | -
r_3106No1: PC phospholipase D (1-18:0, 2-16:1), cell envelope (No1) | H2O [cell envelope] + phosphatidylcholine (1-18:0, 2-16:1) [cell envelope] + 0.00029869 prot_A0A0L8RFW9 [cytoplasm] → choline [cell envelope] + H+ [cell envelope] + phosphatidate (1-18:0, 2-16:1) [cell envelope] | several | - | A0A0L8RFW9_SACEU | -
r_3107No1: PC phospholipase D (1-18:1, 2-16:1), cell envelope (No1) | H2O [cell envelope] + phosphatidylcholine (1-18:1, 2-16:1) [cell envelope] + 0.00029869 prot_A0A0L8RFW9 [cytoplasm] → choline [cell envelope] + H+ [cell envelope] + phosphatidate (1-18:1, 2-16:1) [cell envelope] | several | - | A0A0L8RFW9_SACEU | -
r_3108No1: PC phospholipase D (1-16:0, 2-18:1), cell envelope (No1) | H2O [cell envelope] + phosphatidylcholine (1-16:0, 2-18:1) [cell envelope] + 0.00029869 prot_A0A0L8RFW9 [cytoplasm] → choline [cell envelope] + H+ [cell envelope] + phosphatidate (1-16:0, 2-18:1) [cell envelope] | several | - | A0A0L8RFW9_SACEU | -
r_3109No1: PC phospholipase D (1-16:1, 2-18:1), cell envelope (No1) | H2O [cell envelope] + phosphatidylcholine (1-16:1, 2-18:1) [cell envelope] + 0.00029869 prot_A0A0L8RFW9 [cytoplasm] → choline [cell envelope] + H+ [cell envelope] + phosphatidate (1-16:1, 2-18:1) [cell envelope] | several | - | A0A0L8RFW9_SACEU | -
r_3110No1: PC phospholipase D (1-18:0, 2-18:1), cell envelope (No1) | H2O [cell envelope] + phosphatidylcholine (1-18:0, 2-18:1) [cell envelope] + 0.00029869 prot_A0A0L8RFW9 [cytoplasm] → choline [cell envelope] + H+ [cell envelope] + phosphatidate (1-18:0, 2-18:1) [cell envelope] | several | - | A0A0L8RFW9_SACEU | -
r_3111No1: PC phospholipase D (1-18:1, 2-18:1), cell envelope (No1) | H2O [cell envelope] + phosphatidylcholine (1-18:1, 2-18:1) [cell envelope] + 0.00029869 prot_A0A0L8RFW9 [cytoplasm] → choline [cell envelope] + H+ [cell envelope] + phosphatidate (1-18:1, 2-18:1) [cell envelope] | several | - | A0A0L8RFW9_SACEU | -

Genes: A0A0L8RPF0_SACEU, A0A0L8RFW9_SACEU